# Lipoic acid metabolism - Saccharopolyspora erythraea
KEGG pathway sen00785
Organism: Saccharopolyspora erythraea (Prokaryotes > Bacteria > Actinomycetota > Saccharopolyspora)
The steps and any description are KEGG's general ones. This genome's genes are matched to them by orthology.
Class: Metabolism > Metabolism of cofactors and vitamins

Pyruvate oxidation, pyruvate => acetyl-CoA (module M00307, complete in this genome):
1. Pyruvate + Thiamin diphosphate => 2-(alpha-Hydroxyethyl)thiamine diphosphate. Pyruvate + Thiamin diphosphate <=> 2-(alpha-Hydroxyethyl)thiamine diphosphate + CO2 (R00014, EC 1.2.4.1). Catalysed by pyruvate dehydrogenase E1 component subunit alpha: phdB (SACE_2407), SACE_5676; pyruvate dehydrogenase E1 component subunit beta: phdB (SACE_2406), SACE_5675; pyruvate dehydrogenase E1 component: aceE (SACE_1532).
2. 2-(alpha-Hydroxyethyl)thiamine diphosphate + Enzyme N6-(lipoyl)lysine <=> [Dihydrolipoyllysine-residue acetyltransferase] S-acetyldihydrolipoyllysine + Thiamin diphosphate (R03270, EC 1.2.4.1). Catalysed by pyruvate dehydrogenase E1 component subunit alpha: phdB, SACE_5676; pyruvate dehydrogenase E1 component subunit beta: phdB, SACE_5675; pyruvate dehydrogenase E1 component: aceE.
3. [Dihydrolipoyllysine-residue acetyltransferase] S-acetyldihydrolipoyllysine => Acetyl-CoA + Enzyme N6-(dihydrolipoyl)lysine. Acetyl-CoA + Enzyme N6-(dihydrolipoyl)lysine <=> CoA + [Dihydrolipoyllysine-residue acetyltransferase] S-acetyldihydrolipoyllysine (R02569, EC 2.3.1.12). Catalysed by pyruvate dehydrogenase E2 component (dihydrolipoyllysine-residue acetyltransferase): SACE_2405, acoC (SACE_4756), SACE_5674, sucB (SACE_1638).
  Alternative to steps 1-3: Pyruvate => Acetyl-CoA. Pyruvate + CoA + NAD+ <=> Acetyl-CoA + CO2 + NADH + H+ (R00209, EC 1.2.1.104). Catalysed by pyruvate dehydrogenase E1 component subunit alpha: phdB, SACE_5676; pyruvate dehydrogenase E1 component subunit beta: phdB, SACE_5675; pyruvate dehydrogenase E1 component: aceE; dihydrolipoyl dehydrogenase: dldH2 (SACE_1639), pdhD (SACE_5677); pyruvate dehydrogenase E2 component (dihydrolipoyllysine-residue acetyltransferase): SACE_2405, acoC, SACE_5674, sucB.
4. Enzyme N6-(dihydrolipoyl)lysine <=> Enzyme N6-(lipoyl)lysine. Enzyme N6-(dihydrolipoyl)lysine + NAD+ <=> Enzyme N6-(lipoyl)lysine + NADH + H+ (R07618, EC 1.8.1.4). Catalysed by dihydrolipoyl dehydrogenase: dldH2, pdhD.

Lipoic acid biosynthesis, plants and bacteria, octanoyl-ACP => dihydrolipoyl-E2/H (module M00881, complete in this genome):
1. Octanoyl-[acp] => [Lipoyl-carrier protein E2]-N6-octanoyl-L-lysine. Octanoyl-[acp] + Lipoyl-carrier protein E2 <=> [Lipoyl-carrier protein E2]-N6-octanoyl-L-lysine + Acyl-carrier protein (R12427, EC 2.3.1.181). Catalysed by lipoyl(octanoyl) transferase: lipB (SACE_1636).
2. [Lipoyl-carrier protein E2]-N6-octanoyl-L-lysine => Enzyme N6-(dihydrolipoyl)lysine. [Lipoyl-carrier protein E2]-N6-octanoyl-L-lysine + [Fe-S] cluster scaffold protein carrying a [4Fe-4S]2+ cluster + 2 S-Adenosyl-L-methionine + 2 Reduced [2Fe-2S] ferredoxin + 8 H+ <=> Enzyme N6-(dihydrolipoyl)lysine + [Fe-S] cluster scaffold protein + 2 Hydrogen sulfide + 4 Fe2+ + 2 L-Methionine + 2 5'-Deoxyadenosine + 2 Oxidized [2Fe-2S] ferredoxin (R12423, EC 2.8.1.8). Catalysed by lipoyl synthase: lipA (SACE_1626).
3. From the substrate of step 1: Octanoyl-[acp] => [Glycine cleavage system H]-N6-octanoyl-L-lysine. Octanoyl-[acp] + Glycine cleavage system H <=> [Glycine cleavage system H]-N6-octanoyl-L-lysine + Acyl-carrier protein (R12428, EC 2.3.1.181). Catalysed by lipoyl(octanoyl) transferase: lipB.
4. [Glycine cleavage system H]-N6-octanoyl-L-lysine => Dihydrolipoylprotein. [Glycine cleavage system H]-N6-octanoyl-L-lysine + [Fe-S] cluster scaffold protein carrying a [4Fe-4S]2+ cluster + 2 S-Adenosyl-L-methionine + 2 Reduced [2Fe-2S] ferredoxin + 8 H+ <=> Dihydrolipoylprotein + [Fe-S] cluster scaffold protein + 2 Hydrogen sulfide + 4 Fe2+ + 2 L-Methionine + 2 5'-Deoxyadenosine + 2 Oxidized [2Fe-2S] ferredoxin (R12424, EC 2.8.1.8). Catalysed by lipoyl synthase: lipA.

Glycine cleavage system (module M00621, complete in this genome):
1. Glycine + Lipoylprotein <=> [Protein]-S8-aminomethyldihydrolipoyllysine + CO2 (R03425, EC 1.4.4.2). Catalysed by glycine cleavage system P protein (glycine dehydrogenase): gcvP1 (SACE_3842).
2. [Protein]-S8-aminomethyldihydrolipoyllysine + Tetrahydrofolate <=> Dihydrolipoylprotein + 5,10-Methylenetetrahydrofolate + Ammonia (R04125, EC 2.1.2.10). Catalysed by glycine cleavage system T protein (aminomethyltransferase): gcvT (SACE_5701).
3. Dihydrolipoylprotein <=> Lipoylprotein. Dihydrolipoylprotein + NAD+ <=> Lipoylprotein + NADH + H+ (R03815, EC 1.8.1.4). Catalysed by dihydrolipoyl dehydrogenase: dldH2, pdhD.
4. From the substrate of step 2: Glycine + Tetrahydrofolate => Ammonia + 5,10-Methylenetetrahydrofolate. Glycine + Tetrahydrofolate + NAD+ <=> 5,10-Methylenetetrahydrofolate + Ammonia + CO2 + NADH + H+ (R01221, EC 1.4.1.27). Catalysed by glycine cleavage system P protein (glycine dehydrogenase): gcvP1; dihydrolipoyl dehydrogenase: dldH2, pdhD; glycine cleavage system T protein (aminomethyltransferase): gcvT; glycine cleavage system H protein: gcvH (SACE_3846), gcvH (SACE_6378), gcvH (SACE_0494).

Further reactions:
  Dihydrolipoylprotein => Enzyme N6-(dihydrolipoyl)lysine. Dihydrolipoylprotein + Lipoyl-carrier protein E2 <=> Glycine cleavage system H + Enzyme N6-(dihydrolipoyl)lysine (R12432, EC 2.3.1.204). Catalysed by lipoyl-[GcvH]:protein N-lipoyltransferase: SACE_3151.
  Links Enzyme N6-(dihydrolipoyl)lysine + 2-Methylpropanoyl-CoA and [Dihydrolipoyllysine-residue (2-methylpropanoyl)transferase] S-(2-methylpropanoyl)dihydrolipoyllysine. 2-Methylpropanoyl-CoA + Enzyme N6-(dihydrolipoyl)lysine <=> CoA + [Dihydrolipoyllysine-residue (2-methylpropanoyl)transferase] S-(2-methylpropanoyl)dihydrolipoyllysine (R02662, EC 2.3.1.168). Catalysed by 2-oxoisovalerate dehydrogenase E2 component (dihydrolipoyl transacylase): bkdC2 (SACE_3954), bkdC2 (SACE_5544), bkdC1 (SACE_7296).
  Links Enzyme N6-(dihydrolipoyl)lysine + (S)-2-Methylbutanoyl-CoA and [Dihydrolipoyllysine-residue (2-methylpropanoyl)transferase] S-(2-methylbutanoyl)dihydrolipoyllysine. (S)-2-Methylbutanoyl-CoA + Enzyme N6-(dihydrolipoyl)lysine <=> CoA + [Dihydrolipoyllysine-residue (2-methylpropanoyl)transferase] S-(2-methylbutanoyl)dihydrolipoyllysine (R03174, EC 2.3.1.168). Catalysed by 2-oxoisovalerate dehydrogenase E2 component (dihydrolipoyl transacylase): bkdC2, bkdC1.
  Links Enzyme N6-(dihydrolipoyl)lysine + 3-Methylbutanoyl-CoA and [Dihydrolipoyllysine-residue (2-methylpropanoyl)transferase] S-(3-methylbutanoyl)dihydrolipoyllysine. 3-Methylbutanoyl-CoA + Enzyme N6-(dihydrolipoyl)lysine <=> CoA + [Dihydrolipoyllysine-residue (2-methylpropanoyl)transferase] S-(3-methylbutanoyl)dihydrolipoyllysine (R04097, EC 2.3.1.168). Catalysed by 2-oxoisovalerate dehydrogenase E2 component (dihydrolipoyl transacylase): bkdC2, bkdC1.
  2-Oxoglutarate + Thiamin diphosphate => 3-Carboxy-1-hydroxypropyl-ThPP. 2-Oxoglutarate + Thiamin diphosphate <=> 3-Carboxy-1-hydroxypropyl-ThPP + CO2 (R00621, EC 1.2.4.2). Catalysed by multifunctional 2-oxoglutarate metabolism enzyme: sucA (SACE_6385).
  3-Carboxy-1-hydroxypropyl-ThPP + Enzyme N6-(lipoyl)lysine <=> [Dihydrolipoyllysine-residue succinyltransferase] S-succinyldihydrolipoyllysine + Thiamin diphosphate (R03316, EC 1.2.4.2). Catalysed by multifunctional 2-oxoglutarate metabolism enzyme: sucA.
  Links Thiamin diphosphate + 3-Methyl-2-oxobutanoic acid and 2-Methyl-1-hydroxypropyl-ThPP. 3-Methyl-2-oxobutanoic acid + Thiamin diphosphate <=> 2-Methyl-1-hydroxypropyl-ThPP + CO2 (R07599, EC 1.2.4.4). Catalysed by 2-oxoisovalerate dehydrogenase E1 component subunit alpha: bkdA (SACE_5542), pdhA2 (SACE_3952), SACE_7294; 2-oxoisovalerate dehydrogenase E1 component subunit beta: pdhB1 (SACE_3953), pdhB1 (SACE_5543), pdhB2 (SACE_7295); 2-oxoisovalerate dehydrogenase E1 component: SACE_3884.
  Links 2-Methyl-1-hydroxypropyl-ThPP + Enzyme N6-(lipoyl)lysine and Thiamin diphosphate + [Dihydrolipoyllysine-residue (2-methylpropanoyl)transferase] S-(2-methylpropanoyl)dihydrolipoyllysine. 2-Methyl-1-hydroxypropyl-ThPP + Enzyme N6-(lipoyl)lysine <=> [Dihydrolipoyllysine-residue (2-methylpropanoyl)transferase] S-(2-methylpropanoyl)dihydrolipoyllysine + Thiamin diphosphate (R07600, EC 1.2.4.4). Catalysed by 2-oxoisovalerate dehydrogenase E1 component subunit alpha: bkdA, pdhA2, SACE_7294; 2-oxoisovalerate dehydrogenase E1 component subunit beta: pdhB1, pdhB2; 2-oxoisovalerate dehydrogenase E1 component: SACE_3884.
  Links Thiamin diphosphate + 4-Methyl-2-oxopentanoate and 3-Methyl-1-hydroxybutyl-ThPP. 4-Methyl-2-oxopentanoate + Thiamin diphosphate <=> 3-Methyl-1-hydroxybutyl-ThPP + CO2 (R07601, EC 1.2.4.4). Catalysed by 2-oxoisovalerate dehydrogenase E1 component subunit alpha: bkdA, pdhA2, SACE_7294; 2-oxoisovalerate dehydrogenase E1 component subunit beta: pdhB1, pdhB2; 2-oxoisovalerate dehydrogenase E1 component: SACE_3884.
  Links 3-Methyl-1-hydroxybutyl-ThPP + Enzyme N6-(lipoyl)lysine and Thiamin diphosphate + [Dihydrolipoyllysine-residue (2-methylpropanoyl)transferase] S-(3-methylbutanoyl)dihydrolipoyllysine. 3-Methyl-1-hydroxybutyl-ThPP + Enzyme N6-(lipoyl)lysine <=> [Dihydrolipoyllysine-residue (2-methylpropanoyl)transferase] S-(3-methylbutanoyl)dihydrolipoyllysine + Thiamin diphosphate (R07602, EC 1.2.4.4). Catalysed by 2-oxoisovalerate dehydrogenase E1 component subunit alpha: bkdA, pdhA2, SACE_7294; 2-oxoisovalerate dehydrogenase E1 component subunit beta: pdhB1, pdhB2; 2-oxoisovalerate dehydrogenase E1 component: SACE_3884.
  Links Thiamin diphosphate + (S)-3-Methyl-2-oxopentanoic acid and 2-Methyl-1-hydroxybutyl-ThPP. (S)-3-Methyl-2-oxopentanoic acid + Thiamin diphosphate <=> 2-Methyl-1-hydroxybutyl-ThPP + CO2 (R07603, EC 1.2.4.4). Catalysed by 2-oxoisovalerate dehydrogenase E1 component subunit alpha: bkdA, pdhA2, SACE_7294; 2-oxoisovalerate dehydrogenase E1 component subunit beta: pdhB1, pdhB2; 2-oxoisovalerate dehydrogenase E1 component: SACE_3884.
  Links 2-Methyl-1-hydroxybutyl-ThPP + Enzyme N6-(lipoyl)lysine and Thiamin diphosphate + [Dihydrolipoyllysine-residue (2-methylpropanoyl)transferase] S-(2-methylbutanoyl)dihydrolipoyllysine. 2-Methyl-1-hydroxybutyl-ThPP + Enzyme N6-(lipoyl)lysine <=> [Dihydrolipoyllysine-residue (2-methylpropanoyl)transferase] S-(2-methylbutanoyl)dihydrolipoyllysine + Thiamin diphosphate (R07604, EC 1.2.4.4). Catalysed by 2-oxoisovalerate dehydrogenase E1 component subunit alpha: bkdA, pdhA2, SACE_7294; 2-oxoisovalerate dehydrogenase E1 component subunit beta: pdhB1, pdhB2; 2-oxoisovalerate dehydrogenase E1 component: SACE_3884.
  [Dihydrolipoyllysine-residue succinyltransferase] S-succinyldihydrolipoyllysine => Succinyl-CoA + Enzyme N6-(dihydrolipoyl)lysine. Succinyl-CoA + Enzyme N6-(dihydrolipoyl)lysine <=> CoA + [Dihydrolipoyllysine-residue succinyltransferase] S-succinyldihydrolipoyllysine (R02570, EC 2.3.1.61). Catalysed by multifunctional 2-oxoglutarate metabolism enzyme: sucA.
  (R)-Lipoate => Lipoyl-AMP. ATP + (R)-Lipoate <=> Diphosphate + Lipoyl-AMP (R07770, EC 6.3.1.20). Catalysed by lipoate---protein ligase: lplA (SACE_3586).
  Octanoic acid => [Lipoyl-carrier protein E2]-N6-octanoyl-L-lysine. ATP + Octanoic acid + Lipoyl-carrier protein E2 <=> [Lipoyl-carrier protein E2]-N6-octanoyl-L-lysine + AMP + Diphosphate (R12429, EC 6.3.1.20). Catalysed by lipoate---protein ligase: lplA.
  (R)-Lipoate => Lipoylprotein. ATP + (R)-Lipoate + Glycine cleavage system H <=> Lipoylprotein + AMP + Diphosphate (R12433, EC 6.3.1.20). Catalysed by lipoate---protein ligase: lplA.
  Dihydrolipoate => Dihydrolipoyl-AMP. ATP + Dihydrolipoate <=> Dihydrolipoyl-AMP + Diphosphate (R12434). Catalysed by lipoate---protein ligase: lplA.
  (R)-Lipoate => Enzyme N6-(lipoyl)lysine. ATP + (R)-Lipoate + Lipoyl-carrier protein E2 <=> Enzyme N6-(lipoyl)lysine + AMP + Diphosphate (R12449, EC 6.3.1.20). Catalysed by lipoate---protein ligase: lplA.

Modules complete in this genome:
  Glycine cleavage system (M00621)
  Pyruvate oxidation, pyruvate => acetyl-CoA (M00307)
  Lipoic acid biosynthesis, plants and bacteria, octanoyl-ACP => dihydrolipoyl-E2/H (M00881)
